Organism: Mycolicibacterium mucogenicum DSM 44124. Proteins placed by automatic annotation (unreviewed entries).

Sub-pathway: glycine from L-serine
Step 1 of 1: glycine hydroxymethyltransferase (EC 2.1.2.1). Genes: glyA (C1S78_022375, A0A8E4RE95), glyA (C1S78_005290, A0A8H2JAU9), glyA (C1S78_014115, A0A8H2JDL0)
  (6R)-5,10-methylene-5,6,7,8-tetrahydrofolate + glycine + H2O = (6S)-5,6,7,8-tetrahydrofolate + L-serine [RHEA:15481]

Pathway: glycine biosynthesis (amino-acid biosynthesis) in Mycolicibacterium mucogenicum DSM 44124.
